Pathway: Oxidative phosphorylation - Lysinibacillus fusiformis
KEGG pathway lfu00190
Organism: Lysinibacillus fusiformis (Prokaryotes > Bacteria > Bacilli > Lysinibacillus)
Genes are placed on KEGG's reference pathway by orthology. The organism may not use every step.
Class: Metabolism > Energy metabolism

Reactions:
Succinate + Quinone => Fumarate + Hydroquinone. Quinone + Succinate <=> Hydroquinone + Fumarate (R02164, EC 1.3.5.1). Catalysed by succinate dehydrogenase flavoprotein subunit: sdhA (HR49_06735); succinate dehydrogenase iron-sulfur subunit: sdhB (HR49_06740); succinate dehydrogenase cytochrome b subunit: HR49_06730.

Other genes on the map:
HR49_22400: pyridine nucleotide-disulfide oxidoreductase [K03885; EC 1.6.5.9]
HR49_05210: NADH dehydrogenase [K03885; EC 1.6.5.9]
HR49_16535: menaquinol-cytochrome C reductase [K03886; EC 7.1.1.8]
HR49_16530: cytochrome b6 [K03887; EC 7.1.1.8]
HR49_16525: cytochrome Cbb3 [K03888; EC 7.1.1.8]
HR49_08240: protoheme IX farnesyltransferase [K02257; EC 2.5.1.141]
HR49_19225: protoheme IX farnesyltransferase [K02257; EC 2.5.1.141]
HR49_19205: cytochrome B6 [K02277; EC 7.1.1.9]
HR49_19210: cytochrome B oxidoreductase [K02276; EC 7.1.1.9]
HR49_19215: quinol oxidase subunit 1 [K02274; EC 7.1.1.9]
HR49_15550: cytochrome C [K02274; EC 7.1.1.9]
HR49_19220: cytochrome B [K02275; EC 7.1.1.9]
HR49_15545: cytochrome B5 [K02275; EC 7.1.1.9]
HR49_19230: heme A synthase [K02259; EC 1.17.99.9]
HR49_12310: cytochrome aa3 quinol oxidase subunit IV [K02829; EC 7.1.1.5]
HR49_07000: cytochrome aa3 quinol oxidase subunit IV [K02829; EC 7.1.1.5]
HR49_12305: cytochrome o ubiquinol oxidase subunit III [K02828; EC 7.1.1.5]
HR49_07005: cytochrome o ubiquinol oxidase subunit III [K02828; EC 7.1.1.5]
HR49_12300: quinol oxidase subunit 1 [K02827; EC 7.1.1.5]
HR49_07010: quinol oxidase subunit 1 [K02827; EC 7.1.1.5]
HR49_12295: quinol oxidase subunit 2 [K02826; EC 7.1.1.5]
HR49_07015: quinol oxidase subunit 2 [K02826; EC 7.1.1.5]
HR49_03490: cytochrome D ubiquinol oxidase subunit I [K00425; EC 7.1.1.7]
HR49_03495: cytochrome D ubiquinol oxidase subunit II [K00426; EC 7.1.1.7]
HR49_20960: ATP F0F1 synthase subunit alpha [K02111; EC 7.1.2.2, 7.2.2.1]
HR49_20950: ATP F0F1 synthase subunit beta [K02112; EC 7.1.2.2, 7.2.2.1]
HR49_20955: ATP synthase F0F1 subunit gamma [K02115]
HR49_20965: ATP synthase F0F1 subunit delta [K02113]
HR49_20945: ATP synthase F0F1 subunit epsilon [K02114]
HR49_20980: ATP synthase subunit A [K02108]
HR49_20970: ATP F0F1 synthase subunit B [K02109]
HR49_20975: ATP synthase F0F1 subunit C [K02110]
HR49_02460: inorganic pyrophosphatase [K15986; EC 3.6.1.1]
HR49_04510: pyrophosphatase [K06019; EC 3.6.1.1]
HR49_19670: polyphosphate kinase [K00937; EC 2.7.4.1]

Modules complete in this genome:
Cytochrome bc1 complex respiratory unit (M00151)
Cytochrome c oxidase, prokaryotes (M00155)
Cytochrome aa3-600 menaquinol oxidase (M00416)
F-type ATPase, prokaryotes and chloroplasts (M00157)
